Organism: Actinacidiphila glaucinigra. Proteins placed by automatic annotation (unreviewed entries).

Sub-pathway: iminoaspartate from L-aspartate (oxidase route)
Step 1 of 1: L-aspartate oxidase (EC 1.4.3.16). Genes: SAMN05216252_12445 (A0A239MGS6)
  L-aspartate + O2 = iminosuccinate + H2O2 [RHEA:25876]

Sub-pathway: nicotinate D-ribonucleotide from nicotinate
Step 1 of 1: nicotinate phosphoribosyltransferase (EC 6.3.4.21). Genes: SAMN05216252_11238 (A0A239J1M9)
  5-phospho-alpha-D-ribose 1-diphosphate + nicotinate + ATP + H2O = nicotinate beta-D-ribonucleotide + ADP + phosphate + diphosphate [RHEA:36163]

Sub-pathway: quinolinate from L-kynurenine
Step 2 of 3: kynureninase (EC 3.7.1.3). Genes: kynU (SAMN05216252_102552, A0A239BDH8)
  3-hydroxy-L-kynurenine + H2O = 3-hydroxyanthranilate + L-alanine + H(+) [RHEA:25143]
  L-kynurenine + H2O = anthranilate + L-alanine + H(+) [RHEA:16813]

Sub-pathway: quinolinate from iminoaspartate
Step 1 of 1: quinolinate synthase (EC 2.5.1.72). Genes: nadA (SAMN05216252_101420, A0A238ZNL3)
  iminosuccinate + dihydroxyacetone phosphate = quinolinate + phosphate + 2 H2O + H(+) [RHEA:25888]

Sub-pathway: nicotinate D-ribonucleotide from quinolinate
Step 1 of 1: nicotinate-nucleotide diphosphorylase (carboxylating) (EC 2.4.2.19). Genes: SAMN05216252_12444 (A0A239MGW8)
  nicotinate beta-D-ribonucleotide + CO2 + diphosphate = quinolinate + 5-phospho-alpha-D-ribose 1-diphosphate + 2 H(+) [RHEA:12733]

Sub-pathway: deamido-NAD(+) from nicotinate D-ribonucleotide
Step 1 of 1: nicotinate-nucleotide adenylyltransferase (EC 2.7.7.18). Genes: nadD (SAMN05216252_11948, A0A239LED3)
  nicotinate beta-D-ribonucleotide + ATP + H(+) = deamido-NAD(+) + diphosphate [RHEA:22860]

Sub-pathway: NAD(+) from deamido-NAD(+) (L-Gln route)
Step 1 of 1: NAD(+) synthase (glutamine-hydrolyzing) (EC 6.3.5.1). Genes: nadE (SAMN05216252_101337, A0A238ZJL9)
  deamido-NAD(+) + L-glutamine + ATP + H2O = L-glutamate + AMP + diphosphate + NAD(+) + H(+) [RHEA:24384]

Pathway: NAD(+) biosynthesis (cofactor biosynthesis) in Actinacidiphila glaucinigra.
